# Mitophagy - animal - Oratosquilla oratoria (Japanese mantis shrimp)
KEGG pathway oot04137
Organism: Oratosquilla oratoria (Japanese mantis shrimp) (Eukaryotes > Animals > other Arthropods > Crustaceans)
Derived from the reference map by orthology, which does not show that the pathway is active here.
Only part of this genome's gene assignments is listed here.
Class: Cellular Processes > Transport and catabolism

Mitochondria act as the energy powerhouse of the cell, and are essential for eukaryotic cells to grow and function normally. However, deleterious byproducts of oxidative phosphorylation process called reactive oxidative species (ROS) lead to mitochondrial dysfunction. If the damage is too excessive to be repaired, such mitochondria are selectively recognized and targeted for degradation by a specific mode of autophagy, termed mitophagy. The loss of the mitochondrial membrane potential can induce mitophagy, involving the kinase PINK1 and the E3 ligase Parkin. PINK1 serves as the sensor for the mitochondrial depolarization and recruits Parkin, followed by ubiquitin-dependent recruitment of mitophagy receptors. There are also several PINK1/Parkin-independent mitophagy pathways, in which a group of LIR-containing receptors are required in response to different stimuli. Mitophagy contributes to the maintenance of a healthy mitochondrial network and the prevention of programmed cell death.

Interactions and regulation (reference wiring, genes placed by orthology):
- Key: -> activation, -| inhibition, => induced expression, =| repressed expression, --- binding, -+- dissociation, ..> indirect effect, -/- lost interaction, ... state change.
- 143041767 [AMFR] -> the complex of RpL40/Ubi-p63E + Miro/zda (ubiquitination)
- the complex of Pink1 + Tom40 -> 143039390 [SIAH1]; ari-1
- the complex of Pink1 + Tom40 -> park (phosphorylation)
- ari-1 -> the complex of RpL40/Ubi-p63E + Miro/zda (ubiquitination)
- 143039390 [SIAH1] -> the complex of RpL40/Ubi-p63E + Miro/zda (ubiquitination)
- park -> the complex of RpL40/Ubi-p63E + Miro/zda (ubiquitination)
- Pink1 -> 143027764 [BCL2L1] (phosphorylation)
- HUWE1 -> the complex of RpL40/Ubi-p63E + Miro/zda (ubiquitination)
- 143040989 [MUL1] -> the complex of RpL40/Ubi-p63E + Miro/zda (ubiquitination)
- Miro/zda --- 143040321 [OPTN]
- 143040321 [OPTN] --- 143035276 [GABARAP]/143028535 [MAP1LC]
- IKKepsilon -> 143040321 [OPTN] (phosphorylation)
- Usp8 -> park
- CkIIalpha/CkIIbeta -| 143026633 [FUNDC1] (phosphorylation)
- 143026633 [FUNDC1] --- 143035276 [GABARAP]/143028535 [MAP1LC]
- 143040246 [SRC] -| 143026633 [FUNDC1] (phosphorylation)
- 143026377 [EIF2AK3] -> eIF2alpha (phosphorylation)
- Ras85D/Ras64B/143041023 [MRAS] -> 143038939 [HIF1A] (indirect effect)
- zda --- 143035276 [GABARAP]/143028535 [MAP1LC]
- 143040989 [MUL1] --- 143035276 [GABARAP]/143028535 [MAP1LC]
- 143034970 [SAM50] --- 143035276 [GABARAP]/143028535 [MAP1LC]
- Phb2 --- 143035276 [GABARAP]/143028535 [MAP1LC]
- Ccz1 -> Rab7
- Fis1 -> Tbc1d15-17
- Tbc1d15-17 -> Rab7

Genes:
- RpL40 (143038595): ubiquitin-large subunit ribosomal protein L40e [K02927]
- CkIIalpha (143038511): (RefSeq) casein kinase II subunit alpha [K03097; EC 2.7.11.1]
- CkIIbeta (143033498): (RefSeq) casein kinase II subunit beta [K03115]
- eIF2alpha (143035086): (RefSeq) eukaryotic translation initiation factor 2 subunit alpha [K03237]
- 143026230: transcription factor AP-1 [K04448]
- 143039390: E3 ubiquitin-protein ligase SIAH1 [K04506; EC 2.3.2.27]
- park (143036723): parkin [K04556; EC 2.3.2.31]
- 143027764: bcl-2-like protein 1 [K04570]
- IKKepsilon (143020700): TANK-binding kinase 1 [K05410; EC 2.7.11.10]
- Pink1 (143025533): PTEN induced putative kinase 1 [K05688; EC 2.7.11.1]
- 143040246: tyrosine-protein kinase Src [K05704; EC 2.7.10.2]
- 143034970: sorting and assembly machinery component 50 homolog A isoform X1 [K07277]
- Ras85D (143041705): GTPase KRas [K07827]
- Ras64B (143038411): Ras-related protein R-Ras2 [K07830]
- 143041023: Ras-related protein M-Ras [K07831]
- Miro (143032378): mitochondrial Rho GTPase 1 [K07870; EC 3.6.5.-]
- Rab7 (143032743): Ras-related protein Rab-7A [K07897; EC 3.6.5.2]
- 143038939: hypoxia-inducible factor 1 alpha [K08268]
- 143035276: GABA(A) receptor-associated protein [K08341]
- Ubi-p63E (143037516): ubiquitin B/C [K08770]
- 143026377: eukaryotic translation initiation factor 2-alpha kinase 3 [K08860; EC 2.7.11.1]
- zda (143024757): (RefSeq) peptidyl-prolyl cis-trans isomerase zonda [K09574; EC 5.2.1.8]
- 143028535: microtubule-associated protein 1 light chain [K10435]
- HUWE1 (143029850): E3 ubiquitin-protein ligase HUWE1 [K10592; EC 2.3.2.26]
- 143041767: E3 ubiquitin-protein ligase AMFR [K10636; EC 2.3.2.36]
- Tom40 (143017456): (RefSeq) translocase of outer membrane 40 [K11518]
- Usp8 (143027731): (RefSeq) ubiquitin specific protease 8 isoform X1 [K11839; EC 3.4.19.12]
- ari-1 (143027763): ariadne-1 [K11968; EC 2.3.2.31]
- TER94 (143040025): (RefSeq) transitional endoplasmic reticulum ATPase TER94 [K13525]
- 143040989: E3 ubiquitin-protein ligase MUL1 [K15688; EC 2.3.2.27]
- Phb2 (143022201): prohibitin 2 [K17081]
- Atg9 (143020021): autophagy-related protein 9 [K17907]
- Fis1 (143039958): mitochondrial fission 1 protein [K17969]
- 143026633: FUN14 domain-containing protein 1 [K17986]
- 143040321: optineurin [K19946]
- Rabex-5 (143041395): Rab5 GDP/GTP exchange factor [K20131]
- Tbc1d15-17 (143032820): TBC1 domain family member 15 [K20168]
- Ccz1 (143026641): vacuolar fusion protein CCZ1, animal type [K27045]
